Organism: [Mycoplasma] anseris. Proteins placed by automatic annotation (unreviewed entries).

Sub-pathway: UMP from uracil
Step 1 of 1: uracil phosphoribosyltransferase (EC 2.4.2.9). Genes: upp (DP065_00580, A0A2Z4NCG9)
  UMP + diphosphate = 5-phospho-alpha-D-ribose 1-diphosphate + uracil [RHEA:13017]

Pathway: UMP biosynthesis via salvage pathway (pyrimidine metabolism) in [Mycoplasma] anseris.
